Poly-(R)-3-hydroxybutanoate biosynthesis in Thioflexithrix psekupsensis

Class: Biopolymer metabolism. Proteins placed by automatic annotation (unreviewed entries).

Other members. Genes: TPSD3_12765 (A0A251X3N9), TPSD3_12770 (A0A251X4Z7)
